Organism: Aegilops tauschii
Source: MapMan bin assignment (PLAZA 5.0)

Genes assigned to this bin (2):
- AET2Gv20345800
- AET1Gv20606000

MapMan bin: Cytoskeleton organisation > plastid movement > WEB1-PMI2 actin filament reorganisation complex > component WEB1
Identifier: 20.5.7.1
Parent bin: Cytoskeleton organisation > plastid movement > WEB1-PMI2 actin filament reorganisation complex
